Target: SLC25A46
Organism: Homo sapiens
Evidence: text mining, prediction, high-throughput screens or automatic expansion of pathway diagrams; not curated as such by hand
Identifier: Q96AG3
Protein name: Mitochondrial outer membrane protein SLC25A46

Text-mined or predicted regulation:
1. Transcription factors without a cited paper, each regulates transcription of SLC25A46: CEBPA, CTCF, E2F4, ESR1, ETS1, GATA2, GATA3, MITF, SOX2 [PAZAR, DoRothEA confidence D]; DUX4, ZNF207 [ReMap, DoRothEA confidence D]; RUNX1 [HOCOMOCO, JASPAR, PAZAR, DoRothEA confidence C]; USF1 [ENCODE-proximal]